UMP biosynthesis via de novo pathway in Aeromonas cavernicola

Class: Pyrimidine metabolism. Proteins placed by automatic annotation (unreviewed entries).

Sub-pathway: (S)-dihydroorotate from bicarbonate
Step 1 of 3: carbamoyl-phosphate synthase (glutamine-hydrolyzing) (EC 6.3.5.5); glutaminase (EC 3.5.1.2). Genes: carA (CUC53_06905, A0A2H9U662)
  hydrogencarbonate + L-glutamine + 2 ATP + H2O = carbamoyl phosphate + L-glutamate + 2 ADP + phosphate + 2 H(+) [RHEA:18633]
  L-glutamine + H2O = L-glutamate + NH4(+) [RHEA:15889]
Step 1 of 3: carbamoyl-phosphate synthase (glutamine-hydrolyzing) (EC 6.3.5.5); carbamoyl-phosphate synthase (ammonia) (EC 6.3.4.16). Genes: carB (CUC53_06910, A0A2H9U643)
  hydrogencarbonate + L-glutamine + 2 ATP + H2O = carbamoyl phosphate + L-glutamate + 2 ADP + phosphate + 2 H(+) [RHEA:18633]
  hydrogencarbonate + NH4(+) + 2 ATP = carbamoyl phosphate + 2 ADP + phosphate + 2 H(+) [RHEA:18029]
Step 2 of 3: aspartate carbamoyltransferase (EC 2.1.3.2). Genes: pyrB (CUC53_04925, A0A2H9U7A7)
  carbamoyl phosphate + L-aspartate = N-carbamoyl-L-aspartate + phosphate + H(+) [RHEA:20013]

Sub-pathway: orotate from (S)-dihydroorotate (quinone route)
Step 1 of 1: dihydroorotate dehydrogenase (quinone) (EC 1.3.5.2). Genes: pyrD (CUC53_11430, A0A2H9U3U5)
  (S)-dihydroorotate + a quinone = orotate + a quinol [RHEA:30187]

Sub-pathway: UMP from orotate
Step 1 of 2: orotate phosphoribosyltransferase (EC 2.4.2.10). Genes: pyrE (CUC53_18330, A0A2H9U037)
  orotidine 5'-phosphate + diphosphate = orotate + 5-phospho-alpha-D-ribose 1-diphosphate [RHEA:10380]
Step 2 of 2: orotidine-5'-phosphate decarboxylase (EC 4.1.1.23). Genes: pyrF (CUC53_11360, A0A2H9U3K6)
  orotidine 5'-phosphate + H(+) = UMP + CO2 [RHEA:11596]
